MapMan bin: Cellular respiration > oxidative phosphorylation > NADH dehydrogenase complex > assembly > assembly factor (CIAF1)
Species: Actinidia chinensis
Database: MapMan bin assignment (PLAZA 5.0)
Identifier: 2.4.1.5.1
Parent bin: Cellular respiration > oxidative phosphorylation > NADH dehydrogenase complex > assembly

Genes assigned to this bin (1):
- Actinidia29765
